A KEGG organism pathway
Organism: Staphylococcus simulans (Prokaryotes > Bacteria > Bacilli > Staphylococcus)
Genes are placed on KEGG's reference pathway by orthology. The organism may not use every step.

Genes:
* mvk (AL483_08605): mevalonate kinase [K00869; EC 2.7.1.36]
* AL483_03450: NADP-dependent isocitrate dehydrogenase [K00031; EC 1.1.1.42]
* AL483_10650: catalase [K03781; EC 1.11.1.6]
* AL483_11410: catalase HPII [K03781; EC 1.11.1.6]
* AL483_04055: superoxide dismutase [K04564; EC 1.15.1.1]

Name of this pathway: Peroxisome - Staphylococcus simulans
KEGG pathway ssif04146
Class: Cellular Processes > Transport and catabolism
